Organism: Conchiformibius steedae. Proteins placed by automatic annotation (unreviewed entries).

Sub-pathway: L-threonine from L-aspartate
Step 1 of 5: aspartate kinase (EC 2.7.2.4). Genes: EII21_05620 (A0A3P2A6A1)
  L-aspartate + ATP = 4-phospho-L-aspartate + ADP [RHEA:23776]
Step 2 of 5: aspartate-semialdehyde dehydrogenase (EC 1.2.1.11). Genes: asd (EII21_09300, A0A3P2A342)
  L-aspartate 4-semialdehyde + phosphate + NADP(+) = 4-phospho-L-aspartate + NADPH + H(+) [RHEA:24284]
Step 4 of 5: homoserine kinase (EC 2.7.1.39). Genes: thrB (EII21_00640, A0A3P2A872)
  L-homoserine + ATP = O-phospho-L-homoserine + ADP + H(+) [RHEA:13985]

Not placed at a step:
Other members. Genes: EII21_05435 (A0A3P2A9R5)

Pathway: L-threonine biosynthesis (amino-acid biosynthesis) in Conchiformibius steedae.
